A KEGG organism pathway
Organism: Candidatus Nitrotoga sp. AM1P (Prokaryotes > Bacteria > Betaproteobacteria > Nitrotoga)
Derived from the reference map by orthology, which does not show that the pathway is active here.

[Reaction sequence 1 (genes listed for only part of it)]
(1) D-Glucose 1-phosphate => UDP-glucose. UTP + D-Glucose 1-phosphate <=> Diphosphate + UDP-glucose (R00289, EC 2.7.7.9). Catalysed by UTP--glucose-1-phosphate uridylyltransferase: galU (W01_05970).
(2) UDP-glucose => Amylose. Reaction R00292. No gene is listed for this step.
(3) From the substrate of step 1: D-Glucose 1-phosphate => ADP-glucose. ATP + D-Glucose 1-phosphate <=> Diphosphate + ADP-glucose (R00948, EC 2.7.7.27). Catalysed by glucose-1-phosphate adenylyltransferase: glgC (W01_07010).
(4) ADP-glucose => Amylose. ADP-glucose + Amylose <=> ADP + Amylose (R02421, EC 2.4.1.21). Catalysed by starch synthase: glgA (W01_20760).
(5) Amylose <=> Starch (R02110, EC 2.4.1.18). Catalysed by 1,4-alpha-glucan branching enzyme: glgB_1 (W01_07000), glgB_2 (W01_12140).

[Reaction sequence 2]
(1) Starch => D-Glucose 1-phosphate. Starch + Orthophosphate <=> Amylose + D-Glucose 1-phosphate (R02111, EC 2.4.1.1). Catalysed by glycogen phosphorylase: glgP_1 (W01_20110), glgP_2 (W01_20770); 4-alpha-glucanotransferase: W01_11680; 4-alpha-glucanotransferase: W01_07030.
(2) D-Glucose 1-phosphate <=> D-Glucose 6-phosphate (R08639, EC 5.4.2.2). Catalysed by phosphoglucomutase: pgm_1 (W01_20140); phosphomannomutase / phosphoglucomutase: pgm_2 (W01_25520).

[Further reactions]
Starch => Maltodextrin. Starch + n H2O <=> (n+1) Maltodextrin (R11261, EC 3.2.1.68). Catalysed by isoamylase: glgX (W01_11690).
D-Glucose => D-Glucose 6-phosphate. ATP + D-Glucose <=> ADP + D-Glucose 6-phosphate (R00299, EC 2.7.1.2). Catalysed by glucokinase: glk (W01_05600).
D-Glucose 6-phosphate <=> D-Fructose 6-phosphate (R00771, EC 5.3.1.9). Catalysed by glucose-6-phosphate isomerase: pgi (W01_06990).
Maltose => D-Glucose + Amylose. Amylose + n D-Glucose <=> n Maltose (R05196, EC 2.4.1.25). Catalysed by 4-alpha-glucanotransferase: W01_11680; 4-alpha-glucanotransferase: W01_07030.
UDP-glucose => Cellulose. UDP-glucose + Cellulose <=> UDP + Cellulose (R02889, EC 2.4.1.12). Catalysed by cellulose synthase (UDP-forming): bcsA (W01_08850).

Name of this pathway: Starch and sucrose metabolism - Candidatus Nitrotoga sp. AM1P
KEGG pathway nim00500
Class: Metabolism > Carbohydrate metabolism

[Modules complete in this genome]
Glycogen biosynthesis, glucose-1P => glycogen/starch (M00854)
